Thiamine diphosphate biosynthesis in Mycoplasmopsis alligatoris A21JP2

Class: Cofactor biosynthesis. Proteins placed by automatic annotation (unreviewed entries).

Member: tRNA uracil 4-sulfurtransferase (EC 2.8.1.4). Genes: thiI (MALL_0283, D4XWY1)
  [ThiI sulfur-carrier protein]-S-sulfanyl-L-cysteine + a uridine in tRNA + 2 reduced [2Fe-2S]-[ferredoxin] + ATP + H(+) = [ThiI sulfur-carrier protein]-L-cysteine + a 4-thiouridine in tRNA + 2 oxidized [2Fe-2S]-[ferredoxin] + AMP + diphosphate [RHEA:24176]
  [ThiS sulfur-carrier protein]-C-terminal Gly-Gly-AMP + S-sulfanyl-L-cysteinyl-[cysteine desulfurase] + AH2 = [ThiS sulfur-carrier protein]-C-terminal-Gly-aminoethanethioate + L-cysteinyl-[cysteine desulfurase] + A + AMP + 2 H(+) [RHEA:43340]
Member: thiazole synthase (EC 2.8.1.10). Genes: thiG (MALL_0846, D4XWA9)
  [ThiS sulfur-carrier protein]-C-terminal-Gly-aminoethanethioate + 2-iminoacetate + 1-deoxy-D-xylulose 5-phosphate = [ThiS sulfur-carrier protein]-C-terminal Gly-Gly + 2-[(2R,5Z)-2-carboxy-4-methylthiazol-5(2H)-ylidene]ethyl phosphate + 2 H2O + H(+) [RHEA:26297]
